L-cysteine biosynthesis I

Organism: Zea mays CML52
Source: MaizeGDB_E2P2_CML52 E2P2 pathway table (computationally predicted pathway/genome database)

Identifier: CYSTSYN-PWY
Pathway class: L-cysteine Biosynthesis
Linked pathways: L-cysteine -> L-methionine biosynthesis I; L-serine -> L-serine biosynthesis I
Evidence in the reference record: experimental

Summary (from the reference record of this pathway):
Cysteine biosynthesis represents the final step of sulfate assimilatory reduction and the sole entry point of reduced sulfur into an organic form in plants. Serine provides the amino acid backbone for cysteine synthesis which proceeds via the acetyl-activated intermediate O-acetylserine. Cysteine is not only a protein constituent, but a substrate for methionine biosynthesis, and a precursor for the synthesis of essential molecules such as glutathione, thiamine, biotin and coenzyme A. Both enzymes and the whole pathway occur in plastids, cytosol, and mitochondria. There are possible cross-talk and compensation of cysteine biosynthesis among the three subcellular locations[PMID 17293560]. Regulation mechanisms (reviewed in[PMID 16386330]): SAT activity limits the rate of cysteine formation. The cytosolic SAT isoforms are feedback inhibited by cysteine. In addition, SAT activity is regulated via the cysteine synthase complex (CSC) which consists of a dimmer of homotrimer SAT and a homodimer OAS-TL. By forming the complex, SAT becomes active whereas OAS-TL becomes inactive. When sulfide is in limited supply and OAS accumulates, it triggers the dissociation of the CSC complex. Thus SAT becomes inactive and consequently the consumption of serine and acetyl-CoA stops. The Arabidopsis genome contains five SAT genes and nine OAS-TL genes. SAT1, 3 and 5 are the predominantly expressed isoforms. The high Km of SAT2 and 4 suggests these two isoforms not likely important for cysteine biosynthesis in vivo[PMID 15579666]. OAS-TL A1, B and C are the three most expressed OAS-TL genes and the activities of the three isoforms have been characterized[PMID 10940562].

Steps:
1. L-serine + acetyl-CoA => O-acetyl-L-serine + coenzyme A (EC 2.3.1.30; SERINE-O-ACETTRAN-RXN)
   enzyme: serine O-acetyltransferase, encoded by Zm00019ab003210, Zm00019ab008660, Zm00019ab081520, Zm00019ab107290, Zm00019ab281170, Zm00019ab349140
2. O-acetyl-L-serine + hydrogen sulfide => L-cysteine + acetate + H+ (EC 2.5.1.47; ACSERLY-RXN)
   enzyme: cysteine synthase, encoded by Zm00019ab009340, Zm00019ab032100, Zm00019ab040480, Zm00019ab080710, Zm00019ab086210, Zm00019ab122950, Zm00019ab141460, Zm00019ab321710, Zm00019ab364350, Zm00019ab364450, Zm00019ab364460, Zm00019ab364480, Zm00019ab364520, Zm00019ab364550, Zm00019ab443520

Genes (21): Zm00019ab003210, Zm00019ab008660, Zm00019ab081520, Zm00019ab107290, Zm00019ab281170, Zm00019ab349140, Zm00019ab009340, Zm00019ab032100, Zm00019ab040480, Zm00019ab080710, Zm00019ab086210, Zm00019ab122950, Zm00019ab141460, Zm00019ab321710, Zm00019ab364350, Zm00019ab364450, Zm00019ab364460, Zm00019ab364480, Zm00019ab364520, Zm00019ab364550, Zm00019ab443520
